Organism: Arabidopsis halleri
Source: AhalleriCyc enzyme list, placed on PMN pathways by enzyme name (computationally predicted pathway/genome database)

Reaction steps:
1. H2O + α-D-glucopyranose 1-phosphate => phosphate + D-glucopyranose (EC 3.1.3.10; location: periplasm (sensu Gram-negative Bacteria), cytosol)
   no enzyme is linked to this step in the database
2. a ubiquinone [inner membrane (sensu Gram-negative Bacteria)] + D-glucopyranose [out] => a ubiquinol [inner membrane (sensu Gram-negative Bacteria)] + D-glucono-1,5-lactone [out] (EC 1.1.5.2; location: inner membrane (sensu Gram-negative Bacteria))
   enzyme: glucose dehydrogenase, encoded by Ah8G29690, Ah2G26240, Ah7G39910
3. D-glucono-1,5-lactone + H2O => H+ + D-gluconate (EC 3.1.1.17; spontaneous)
4. D-glucopyranose + ATP => D-glucopyranose 6-phosphate + ADP + H+ (EC 2.7.1.1, 2.7.1.2)
   enzyme: hexokinase, encoded by Ah3G41230, Ah7G12590, Ah7G09540, Ah1G45240, Ah1G48820, Ah7G11310, Ah3G24360
   enzyme: glucokinase, encoded by Ah7G00450
   follows step 1
5. α-D-glucopyranose 1-phosphate <=> D-glucopyranose 6-phosphate (EC 5.4.2.2)
   enzyme: phosphoglucomutase, encoded by Ah6G19150, Ah2G21640, Ah2G21720, Ah1G27280, Ah8G16010

Genes (16): Ah8G29690, Ah2G26240, Ah7G39910, Ah3G41230, Ah7G00450, Ah7G12590, Ah7G09540, Ah1G45240, Ah1G48820, Ah7G11310, Ah3G24360, Ah6G19150, Ah2G21640, Ah2G21720, Ah1G27280, Ah8G16010

The pathway described above is: glucose and glucose-1-phosphate degradation

Identifier: GLUCOSE1PMETAB-PWY
Pathway class: Sugar Degradation
Linked pathways: α-D-glucopyranose 1-phosphate -> glycogen degradation I -> D-galactose degradation I (Leloir pathway)
Evidence in the reference record: experimental

Summary (from the reference record of this pathway):
General Background

It is well known that Escherichia coli can use glucose as a sole source of carbon and energy. The D isomer of glucose is widely found in nature and the β-D-glucopyranose anomer is predominant in aqueous solution [Franks87]. Exogenous β-D-glucopyranose enters the cell through outer membrane porins and is then actively transported into the cell via the inner membrane phosphotransferase system (PTS) which transforms it into β-D-glucose 6-phosphate as it crosses the cell membrane. β-D-glucose 6-phosphate is also produced biosynthetically during gluconeogenesis. β-D-glucose 6-phosphate is one of the basic precursor metabolites for biosynthetic pathways. It is also a substrate for the central degradative pathways glycolysis and the pentose phosphate cycle.

Escherichia coli can also grow on exogenously supplied glucose-1-phosphate (minimal medium containing glucose 1-phosphate) as sole carbon source [PMID 1648777]. Endogenous α-D-glucopyranose 1-phosphate is an intermediate in the metabolism of glycogen and D-galactose. It is a building block for the sugar nucleotide UDP-α-D-glucose, which is used in some biosynthetic pathways. Reviewed by Mayer, C. and W. Boos in [ECOSAL] (see below).

About This Pathway

The dashed line connecting D-glucose with β-D-glucopyranose is meant to show that the pathway is possible, but incompletely defined. The anomeric form (α or β) of the D-glucose product of EC 3.1.3.10 is not specified by the EC and it was not found in the literature for the indicated phosphatases. However, if α-D-glucopyranose is produced, it may either spontaneously convert to β-D-glucopyranose, or Escherichia coli aldose-1-epimerase (mutarotase, EC 5.1.3.3) could convert it to β-D-glucopyranose [PMID 7966338] and in [PMID 4711601].

Substrates β-D-glucopyranose and α-D-glucopyranose 1-phosphate may be derived from exogenous sources, or endogenously produced, as indicated by the input pathway links. In general, the ability to utilize sugars and their modes of utilization are strain-dependent in Escherichia coli.

Exogenous β-D-glucopyranose uptake via the PTS curbs the utilization of other exogenous sugars, which is known as the glucose effect. This effect is lost if β-D-glucopyranose becomes limiting. Under these conditions β-D-glucopyranose can also enter the cell without phosphorylation, via outer membrane porins and the Mgl ABC transporter (not shown).

Endogenous β-D-glucopyranose can be produced by pathways for the degradation of glucose-containing disaccharides such as maltose (see pathway glycogen degradation I) α,α-trehalose, α-lactose and melibiose, as shown in the pathway links. In contrast to exogenous β-D-glucopyranose which is phosphorylated by the PTS, endogenous β-D-glucopyranose is phosphorylated by glucokinase before entering central metabolism, as shown in the pathway links (in [PMID 9023215]). More recently, a role for glucokinase and glucose in a complex regulatory mechanism for maltose utilization involving Glk, MalT, Mlc and PtsG has been proposed [PMID 19028900].

It is possible that high levels of β-D-glucopyranose could accumulate inside the cell under certain conditions. It has been shown that the maltose acetyltransferase product of gene maa efficiently acetylates both maltose and β-D-glucopyranose (not shown). Evidence suggests that acetylation could be a detoxification mechanism in which acetylated β-D-glucopyranose diffuses from the cell [PMID 7012137, 1856235].

There is evidence that β-D-glucopyranose can be oxidized to D-glucono-1,5-lactone (glucono-δ-lactone) by inner membrane glucose dehydrogenase. However, the fate of the D-glucono-1,5-lactone remains unclear. It has been reported that membrane vesicles from glucose-grown Escherichia coli oxidized glucose to gluconate in the presence of pyrroloquinoline quinone, a cofactor for glucose dehydrogenase [PMID 3926746]. A gluconolactonase (EC 3.1.1.17) has been partially characterized in Escherichia coli, but its D-gluconate product was not specifically identified [PMID 4625870] and no gene encoding this enzyme has been identified. D-gluconate can be degraded by a glucose utilization pathway that was described early [PMID 14882337], as shown in the pathway link. In addition, more recent work suggested possible excretion of D-gluconate although this compound was not specifically identified [PMID 20215780].

α-D-glucopyranose 1-phosphate is reversibly converted by phosphoglucomutase to α-D-glucose 6-phosphate. α-D-glucopyranose 1-phosphate is used in glycogen biosynthesis (see glycogen biosynthesis I (from ADP-D-Glucose)) and is produced during glycogen degradation (see glycogen degradation I). α-D-glucose 6-phosphate may spontaneously convert to β-D-glucose 6-phosphate in the physiological pH range [PMID 14275652]. In addition, a glucose-6-phosphate 1-epimerase had been identified in Escherichia coli ATCC 9637 that could catalyze this production of β-D-glucose 6-phosphate.

Several phosphatases may catalyze the production of D-glucose (anomeric form unspecified) from α-D-glucopyranose 1-phosphate. The product of gene agp is a periplasmic enzyme that scavenges glucose and allows Escherichia coli to grow with glucose-1-phosphate as sole carbon source [PMID 1648777] and in [PMID 12782623].

Reviewed in Mayer, C. and W. Boos (2005) "Hexose/Pentose and Hexitol/Pentitol Metabolism." EcoSal module 3.4.1 [ECOSAL].
